# Glycerolipid metabolism - Allobaculum sp. Allo2
KEGG pathway allo00561
Organism: Allobaculum sp. Allo2 (Prokaryotes > Bacteria > other Bacillota > Allobaculum)
Projected from a reference pathway through KEGG orthologs, so not all of it need apply to this organism.
Only part of this genome's gene assignments is listed here.
Class: Metabolism > Lipid metabolism

Reactions:
  D-Glycerate => 2-Phospho-D-glycerate. D-Glycerate + ATP <=> 2-Phospho-D-glycerate + ADP (R08572, EC 2.7.1.165). Catalysed by glycerate 2-kinase: KWG61_00605.
